A KEGG organism pathway
Organism: Chryseobacterium shandongense (Prokaryotes > Bacteria > Bacteroidota > Chryseobacterium)
Derived from the reference map by orthology, which does not show that the pathway is active here.

[Genes]
EG350_01730: undecaprenyl/decaprenyl-phosphate alpha-N-acetylglucosaminyl 1-phosphate transferase [K02851; EC 2.7.8.33, 2.7.8.35]
EG350_11930: undecaprenyl/decaprenyl-phosphate alpha-N-acetylglucosaminyl 1-phosphate transferase [K02851; EC 2.7.8.33, 2.7.8.35]

Name of this pathway: O-Antigen repeat unit biosynthesis - Chryseobacterium shandongense
KEGG pathway csha00542
Class: Metabolism > Glycan biosynthesis and metabolism
